Macrophage markers
Sus scrofa pathway, WikiPathways WP4146
This pathway was inferred from Mus musculus pathway WP2271 (rev 69962)] with a 90.0% conversion rate.
Classified as: macrophage

Overview of macrophage markers. Macrophages are cells within the tissues that originate from specific white blood cells called monocytes. 

Based on this list and tissue-specific gene expression from GeneAtlas.

Proteins on this pathway have targeted assays available via the CPTAC Assay Portal.


Also drawn, without a connecting line: CD14; CD68 (LOC100520753); F3; CD163; LYZ; CD86; CD74; CD83; Cd52; RAC2

Gene products (10): CD83, CD14, LOC100520753, F3, CD163, CD86, CD74, CD52, RAC2, LYZ

Diagram labels: Macrophage markers; Immune cell specific expression (based on GeneAtlas)
Literature for components:
- CD14: PMID 12446022, 9286353
- CD68 (LOC100520753): PMID 16888915
- F3: PMID 16132226
- CD163: PMID 15491976, 12115225, 16047947
- LYZ: PMID 9831245
References:
- Kunz-Schughart LA et al. (2003) [The "classical" macrophage marker CD68 is strongly expressed in primary human fibroblasts]. Verh Dtsch Ges Pathol. PMID 16888915
- Brettschneider J et al. (2002) The macrophage activity marker sCD14 is increased in patients with multiple sclerosis and upregulated by interferon beta-1b. J Neuroimmunol. PMID 12446022
- Aperlo C et al. (1998) Synergistic effects of colony-stimulating factor 1 and leukemia inhibitory factor in inducing early myeloid cell differentiation. Cell Growth Differ. PMID 9831245
- Lau SK et al. (2004) CD163: a specific marker of macrophages in paraffin-embedded tissue samples. Am J Clin Pathol. PMID 15491976
- Mahnke K et al. (1997) CD14 is expressed by subsets of murine dendritic cells and upregulated by lipopolysaccharide. Adv Exp Med Biol. PMID 9286353
- Töröcsik D et al. (2005) Identification of factor XIII-A as a marker of alternative macrophage activation. Cell Mol Life Sci. PMID 16132226
- Fonseca JE et al. (2002) Macrophage subpopulations in rheumatoid synovium: reduced CD163 expression in CD4+ T lymphocyte-rich microenvironments. Arthritis Rheum. PMID 12115225
- Hiraoka A et al. (2005) Expression of CD163 in the liver of patients with viral hepatitis. Pathol Res Pract. PMID 16047947